Organism: Methanolobus vulcani. Proteins placed by automatic annotation (unreviewed entries).

Sub-pathway: phenylpyruvate from prephenate
Step 1 of 1: prephenate dehydratase (EC 4.2.1.51). Genes: SAMN04488589_1831 (A0A7Z7FCX2), pheA (FKV42_13450, A0A7Z8KP95)
  prephenate + H(+) = 3-phenylpyruvate + CO2 + H2O [RHEA:21648]

Pathway: L-phenylalanine biosynthesis (amino-acid biosynthesis) in Methanolobus vulcani.
